# Glycerolipid metabolism - Helianthus annuus (common sunflower)
KEGG pathway han00561
Organism: Helianthus annuus (common sunflower) (Eukaryotes > Plants > Eudicots > Daisy family)
Projected from a reference pathway through KEGG orthologs, so not all of it need apply to this organism.
Class: Metabolism > Lipid metabolism

Triacylglycerol biosynthesis (module M00089, complete in this genome)
1. sn-Glycerol 3-phosphate => 1-Acyl-sn-glycerol 3-phosphate. sn-Glycerol 3-phosphate + Acyl-CoA <=> 1-Acyl-sn-glycerol 3-phosphate + CoA (R00851, EC 2.3.1.15). Catalysed by glycerol-3-phosphate O-acyltransferase: 110865002, 110899435, 110930224; glycerol-3-phosphate O-acyltransferase 3/4: 110890136, 110904838; glycerol-3-phosphate acyltransferase: 110864776, 110872609, 110884266, 110884267, 110885586, 110894893, 110900391, 110904530, 110909897, 110910049, 110911860, 110916194.
2. 1-Acyl-sn-glycerol 3-phosphate => Phosphatidate. Phosphatidate + CoA <=> 1-Acyl-sn-glycerol 3-phosphate + Acyl-CoA (R02241, EC 2.3.1.51). Catalysed by 1-acyl-sn-glycerol-3-phosphate acyltransferase: 110903942, 110912534; lysocardiolipin and lysophospholipid acyltransferase: 110879498, 110886059, 110926716; lysophospholipid acyltransferase: 110899610, 110922258, 110925812; lysophosphatidic acid acyltransferase / lysophosphatidylinositol acyltransferase: 110866626, 110868355, 110884714, 110897582; TAG lipase / steryl ester hydrolase / phospholipase A2 / LPA acyltransferase: 110865336, 110866551, 110897983.
3. Phosphatidate => 1,2-Diacyl-sn-glycerol. Phosphatidate + H2O <=> 1,2-Diacyl-sn-glycerol + Orthophosphate (R02239, EC 3.1.3.4). Catalysed by phosphatidate phosphatase LPIN: 110879450, 110880605, 110891213, 110908856, 110914598; diacylglycerol diphosphate phosphatase / phosphatidate phosphatase: 110867950, 110872028, 110889435, 110915095, 110917677, 110922221.
4. 1,2-Diacyl-sn-glycerol => Triacylglycerol. Triacylglycerol + CoA <=> 1,2-Diacyl-sn-glycerol + Acyl-CoA (R02251, EC 2.3.1.20). Catalysed by diacylglycerol O-acyltransferase 1: 110886978, 110893727, 110928453; diacylglycerol O-acyltransferase 2, plant: 110909196, 110909198, 110909201, 110912448; diacylglycerol O-acyltransferase 3, plant: 110941225; diacylglycerol/phytol O-acyltransferase: 110909809, 110912204, 110912205.

Acylglycerol degradation (module M00098, complete in this genome)
1. Triacylglycerol => 1,2-Diacyl-sn-glycerol. Triacylglycerol + H2O <=> 1,2-Diacyl-sn-glycerol + Fatty acid (R02250, EC 3.1.1.3). Catalysed by TAG lipase / steryl ester hydrolase / phospholipase A2 / LPA acyltransferase: 110865336, 110866551, 110897983.
2. 1,2-Diacyl-sn-glycerol => 1-Acylglycerol. 1,2-Diacyl-sn-glycerol + H2O <=> 1-Acylglycerol + Fatty acid (R02687, EC 3.1.1.3). Catalysed by TAG lipase / steryl ester hydrolase / phospholipase A2 / LPA acyltransferase: 110865336, 110866551, 110897983.
3. 1-Acylglycerol => Glycerol. 1-Acylglycerol + H2O <=> Glycerol + Fatty acid (R01351, EC 3.1.1.23). Catalysed by acylglycerol lipase: 110866816, 110866821, 110868796, 110918097, 110941880.

Sulfoquinovosyldiacylglycerol (SQDG) biosynthesis, glucose-1P => SQDG (module M01048, complete in this genome)
1. D-Glucose 1-phosphate => UDP-glucose. UTP + D-Glucose 1-phosphate <=> Diphosphate + UDP-glucose (R00289, EC 2.7.7.9). Catalysed by UTP---glucose-1-phosphate uridylyltransferase: 110868992.
2. UDP-glucose => UDP-6-sulfoquinovose. UDP-glucose + Sulfite <=> UDP-6-sulfoquinovose + H2O (R05775, EC 3.13.1.1). Catalysed by UDP-sulfoquinovose synthase: 110865087.
3. UDP-6-sulfoquinovose + 1,2-Diacyl-sn-glycerol => Sulfoquinovosyldiacylglycerol. UDP-6-sulfoquinovose + 1,2-Diacyl-sn-glycerol <=> Sulfoquinovosyldiacylglycerol + UDP (R06867). Catalysed by sulfoquinovosyltransferase: 110884468, 110889730.

Further reactions
sn-Glycerol 3-phosphate => Glycerol. sn-Glycerol 3-phosphate + H2O <=> Glycerol + Orthophosphate (R00841, EC 3.1.3.21). Catalysed by (DL)-glycerol-3-phosphatase: 110940702.
Glycerol => sn-Glycerol 3-phosphate. ATP + Glycerol <=> ADP + sn-Glycerol 3-phosphate (R00847, EC 2.7.1.30). Catalysed by glycerol kinase: 110911402.
1,2-Diacyl-sn-glycerol => Phosphatidate. ATP + 1,2-Diacyl-sn-glycerol <=> ADP + Phosphatidate (R02240, EC 2.7.1.107). Catalysed by diacylglycerol kinase (ATP): 110869465, 110873652, 110883026, 110907920, 110917209, 110928835, 110940167, 110940490, 110941900, 110942040.
1,2-Diacyl-3-beta-D-galactosyl-sn-glycerol => Digalactosyl-diacylglycerol. 1,2-Diacyl-3-beta-D-galactosyl-sn-glycerol + UDP-alpha-D-galactose <=> Digalactosyl-diacylglycerol + UDP (R04469, EC 2.4.1.241). Catalysed by digalactosyldiacylglycerol synthase: 110864760, 110891050, 110898197.
Digalactosyl-diacylglycerol => 1,2-Diacyl-3-beta-D-galactosyl-sn-glycerol. Digalactosyl-diacylglycerol + H2O <=> 1,2-Diacyl-3-beta-D-galactosyl-sn-glycerol + D-Galactose (R04470, EC 3.2.1.22). Catalysed by alpha-galactosidase: 110889244, 110912778, 110922858.
1,2-Diacyl-3-beta-D-galactosyl-sn-glycerol => 1,2-Diacyl-3-O-[beta-D-galactosyl-(1->6)-beta-D-galactosyl]-sn-glycerol. 2 1,2-Diacyl-3-beta-D-galactosyl-sn-glycerol <=> 1,2-Diacyl-3-O-[beta-D-galactosyl-(1->6)-beta-D-galactosyl]-sn-glycerol + 1,2-Diacyl-sn-glycerol (R04472, EC 2.4.1.184). Catalysed by galactolipid galactosyltransferase: 118492260.
1,2-Diacyl-sn-glycerol => 1,2-Diacyl-3-beta-D-galactosyl-sn-glycerol. UDP-alpha-D-galactose + 1,2-Diacyl-sn-glycerol <=> UDP + 1,2-Diacyl-3-beta-D-galactosyl-sn-glycerol (R02691, EC 2.4.1.46). Catalysed by 1,2-diacylglycerol 3-beta-galactosyltransferase: 110877347, 110899401, 110928684, 110930343.
1,2-Diacyl-sn-glycerol => Triacylglycerol. Phospholipid + 1,2-Diacyl-sn-glycerol <=> Lysophospholipid + Triacylglycerol (R05333, EC 2.3.1.158). Catalysed by phospholipid:diacylglycerol acyltransferase: 110886458, 110893689, 110904203, 110909071, 118490100.
D-Glyceraldehyde <=> D-Glycerate. D-Glyceraldehyde + NAD+ + H2O <=> D-Glycerate + NADH + H+ (R01752, EC 1.2.1.3). Catalysed by aldehyde dehydrogenase (NAD+): 110868356, 110868532, 110879822, 110879823, 110889475, 110904044, 110904045, 110907491, 110916468, 110927106, 110941206; aldehyde dehydrogenase family 7 member A1: 110886479.
D-Glycerate => 3-Phospho-D-glycerate. ATP + D-Glycerate <=> ADP + 3-Phospho-D-glycerate (R01514, EC 2.7.1.31). Catalysed by D-glycerate 3-kinase: 110909568, 110935609.
Glycerol <=> D-Glyceraldehyde. Glycerol + NADP+ <=> D-Glyceraldehyde + NADPH + H+ (R01041, EC 1.1.1.2). Catalysed by alcohol dehydrogenase (NADP+): 110884431, 110898831, 110918634, 110920939, 110926078, 110937996.

Compounds on the reference map, across all species
UDP-glucose; Acyl-CoA; sn-Glycerol 3-phosphate; D-Glucose 1-phosphate; Glycerone phosphate; Glycerol; Fatty acid; Acyl-[acyl-carrier protein]; Glycerone; 3-Phospho-D-glycerate; D-Glycerate; Phosphatidate; Triacylglycerol; D-Glyceraldehyde; 2-Phospho-D-glycerate; 1,2-Diacyl-sn-glycerol; 1-Acyl-sn-glycerol 3-phosphate; 3-Hydroxypropanal; 1-Acylglycerol; Acyl phosphate; Propane-1,3-diol; 1,2-Diacyl-3-beta-D-galactosyl-sn-glycerol; 3-D-Glucosyl-1,2-diacylglycerol; 2-Acyl-3-O-(beta-D-galactosyl)-sn-glycerol; 1,2-Diacyl-3-[3-(alpha-D-N-acetylneuraminyl)-beta-D-galactosyl]-sn-glycerol; 3-beta-D-Galactosyl-sn-glycerol; Digalactosyl-diacylglycerol; Acyl1-monogalactosyl-diacylglycerol; Diglucosyldiacylglycerol; Glycerophosphoglycoglycerolipid; Lipoteichoic acid; 1,2-Diacyl-3-alpha-D-glucosyl-sn-glycerol; alpha-Kojibiosyldiacylglycerol; UDP-6-sulfoquinovose; Sulfoquinovosyldiacylglycerol; Glycerophosphoglycoglycerolipid; Lipoteichoic acid; 1,2-Diacyl-3-O-[beta-D-galactosyl-(1->6)-beta-D-galactosyl]-sn-glycerol

Modules complete in this genome
Acylglycerol degradation (M00098)
Triacylglycerol biosynthesis (M00089)
Sulfoquinovosyldiacylglycerol (SQDG) biosynthesis, glucose-1P => SQDG (M01048)

Related pathways
Glycolysis / Gluconeogenesis; Fatty acid degradation; Glycerophospholipid metabolism
